Pyridoxal 5'-phosphate biosynthesis in Anaerovibrio slackiae

Class: Cofactor biosynthesis. Proteins placed by automatic annotation (unreviewed entries).

Member: pyridoxal 5'-phosphate synthase (glutamine hydrolyzing) (EC 4.3.3.6). Genes: pdxS (FYJ84_05760, A0A6I2UFS6)
  aldehydo-D-ribose 5-phosphate + D-glyceraldehyde 3-phosphate + L-glutamine = pyridoxal 5'-phosphate + L-glutamate + phosphate + 3 H2O + H(+) [RHEA:31507]
Member: pyridoxal 5'-phosphate synthase (glutamine hydrolyzing) (EC 4.3.3.6); glutaminase (EC 3.5.1.2). Genes: pdxT (FYJ84_05765, A0A6I2UFW0)
  aldehydo-D-ribose 5-phosphate + D-glyceraldehyde 3-phosphate + L-glutamine = pyridoxal 5'-phosphate + L-glutamate + phosphate + 3 H2O + H(+) [RHEA:31507]
  L-glutamine + H2O = L-glutamate + NH4(+) [RHEA:15889]
